A KEGG organism pathway
Organism: Dyadobacter endophyticus (Prokaryotes > Bacteria > Bacteroidota > Dyadobacter)
Projected from a reference pathway through KEGG orthologs, so not all of it need apply to this organism.
Only part of this genome's gene assignments is listed here.

## Reactions
- D-Fructose 6-phosphate => D-Glucosamine 6-phosphate. L-Glutamine + D-Fructose 6-phosphate <=> L-Glutamate + D-Glucosamine 6-phosphate (R00768, EC 2.6.1.16). Catalysed by glutamine---fructose-6-phosphate transaminase (isomerizing): glmS (ACN9ML_25940).
- D-Glucose 1-phosphate <=> UDP-glucose. UTP + D-Glucose 1-phosphate <=> Diphosphate + UDP-glucose (R00289, EC 2.7.7.9). Catalysed by UTP--glucose-1-phosphate uridylyltransferase: galU (ACN9ML_26310).
- D-Mannose 6-phosphate <=> D-Mannose 1-phosphate (R01818, EC 5.4.2.8). Catalysed by phosphomannomutase: glmM (ACN9ML_25250).
- UDP-glucose <=> UDP-alpha-D-galactose (R00291, EC 5.1.3.2). Catalysed by UDP-glucose 4-epimerase: galE (ACN9ML_16810).
- UDP-N-acetyl-alpha-D-glucosamine <=> UDP-N-acetyl-D-mannosamine (R00420, EC 5.1.3.14). Catalysed by UDP-N-acetylglucosamine 2-epimerase (non-hydrolysing): wecB (ACN9ML_27150).
- N-Acetyl-D-glucosamine 6-phosphate => D-Glucosamine 6-phosphate. N-Acetyl-D-glucosamine 6-phosphate + H2O <=> D-Glucosamine 6-phosphate + Acetate (R02059, EC 3.5.1.25). Catalysed by N-acetylglucosamine-6-phosphate deacetylase: nagA (ACN9ML_16250), nagA (ACN9ML_25555).
- N-Acetylmuramic acid 6-phosphate <=> N-Acetyl-D-glucosamine 6-phosphate. (R)-Lactate + N-Acetyl-D-glucosamine 6-phosphate <=> N-Acetylmuramic acid 6-phosphate + H2O (R08555, EC 4.2.1.126). Catalysed by N-acetylmuramic acid 6-phosphate etherase: murQ (ACN9ML_21420).
- alpha-D-Glucose 6-phosphate <=> beta-D-Fructose 6-phosphate (R02740, EC 5.3.1.9). Catalysed by glucose-6-phosphate isomerase: pgi (ACN9ML_07380).
- alpha-D-Glucose 6-phosphate <=> D-Fructose 6-phosphate (R13199, EC 5.3.1.9). Catalysed by glucose-6-phosphate isomerase: pgi.
- D-Glucose 1-phosphate <=> CDP-glucose. CTP + D-Glucose 1-phosphate <=> Diphosphate + CDP-glucose (R00956, EC 2.7.7.33). Catalysed by glucose-1-phosphate cytidylyltransferase: rfbF (ACN9ML_26200).

This pathway is Amino sugar and nucleotide sugar metabolism - Dyadobacter endophyticus.
KEGG pathway dend00520
Class: Metabolism > Glycan biosynthesis and metabolism

## Modules complete in this genome
- UDP-Glc biosynthesis, Glc => UDP-Glc (M00549)
- UDP-Galf biosynthesis, UDP-Glc => UDP-Galf (M01004)
